Organism: Punica granatum
Source: MapMan bin assignment (PLAZA 5.0)

Genes assigned to this bin (2):
- PGR031G3834
- PGR042G1812

MapMan bin: Carbohydrate metabolism > starch metabolism > biosynthesis > starch synthase activities > granule-bound starch (amylose) synthase
Identifier: 3.2.2.4.6
Parent bin: Carbohydrate metabolism > starch metabolism > biosynthesis > starch synthase activities
